Organism: Brevibacterium marinum. Proteins placed by automatic annotation (unreviewed entries).

Sub-pathway: L-kynurenine from L-tryptophan
Step 1 of 2: tryptophan 2,3-dioxygenase (EC 1.13.11.11). Genes: kynA (BKA07_001252, A0A846S5V9)
  L-tryptophan + O2 = N-formyl-L-kynurenine [RHEA:24536]

Pathway: L-tryptophan degradation via kynurenine pathway (amino-acid degradation) in Brevibacterium marinum.
